A KEGG organism pathway
Organism: Paremcibacter congregatus (Prokaryotes > Bacteria > Alphaproteobacteria > Paremcibacter)
The steps and any description are KEGG's general ones. This genome's genes are matched to them by orthology.

Reaction sequence 1:
(1) Phosphoenolpyruvate + CO2 => Oxaloacetate. Orthophosphate + Oxaloacetate <=> H2O + Phosphoenolpyruvate + CO2 (R00345, EC 4.1.1.31). Catalysed by phosphoenolpyruvate carboxylase: FIV45_14035.
(2) Oxaloacetate => (S)-Malate. (S)-Malate + NAD+ <=> Oxaloacetate + NADH + H+ (R00342, EC 1.1.1.37). Catalysed by malate dehydrogenase: mdh (FIV45_00840).

Reaction sequence 2:
(1) (S)-Malate <=> Pyruvate + CO2. (S)-Malate + NADP+ <=> Pyruvate + CO2 + NADPH + H+ (R00216, EC 1.1.1.40). Catalysed by malate dehydrogenase (oxaloacetate-decarboxylating)(NADP+): FIV45_06590, FIV45_13620.
(2) Pyruvate => Phosphoenolpyruvate. ATP + Pyruvate + Orthophosphate <=> AMP + Phosphoenolpyruvate + Diphosphate (R00206, EC 2.7.9.1). Catalysed by pyruvate, orthophosphate dikinase: FIV45_06090.

Reaction sequence 3 (genes listed for only part of it):
(1) CO2 + D-Ribulose 1,5-bisphosphate => 3-Phospho-D-glycerate. Reaction R00024. No gene is listed for this step.
(2) 3-Phospho-D-glycerate => 3-Phospho-D-glyceroyl phosphate. ATP + 3-Phospho-D-glycerate <=> ADP + 3-Phospho-D-glyceroyl phosphate (R01512, EC 2.7.2.3). Catalysed by phosphoglycerate kinase: FIV45_04945.
(3) 3-Phospho-D-glyceroyl phosphate => D-Glyceraldehyde 3-phosphate. D-Glyceraldehyde 3-phosphate + Orthophosphate + NAD+ <=> 3-Phospho-D-glyceroyl phosphate + NADH + H+ (R01061, EC 1.2.1.12). Catalysed by glyceraldehyde 3-phosphate dehydrogenase (phosphorylating): gap (FIV45_04950).
(4) D-Glyceraldehyde 3-phosphate <=> Glycerone phosphate (R01015, EC 5.3.1.1). Catalysed by triosephosphate isomerase (TIM): FIV45_07305.
(5) D-Glyceraldehyde 3-phosphate + Glycerone phosphate => D-Fructose 1,6-bisphosphate. D-Fructose 1,6-bisphosphate <=> Glycerone phosphate + D-Glyceraldehyde 3-phosphate (R01068, EC 4.1.2.13). Catalysed by fructose-bisphosphate aldolase, class II: fbaA (FIV45_14385).
(6) D-Fructose 1,6-bisphosphate => D-Fructose 6-phosphate. D-Fructose 1,6-bisphosphate + H2O <=> D-Fructose 6-phosphate + Orthophosphate (R00762, EC 3.1.3.11). Catalysed by fructose-1,6-bisphosphatase II / sedoheptulose-1,7-bisphosphatase: glpX (FIV45_05315).
(7) D-Fructose 6-phosphate + D-Glyceraldehyde 3-phosphate <=> D-Erythrose 4-phosphate + D-Xylulose 5-phosphate (R01067, EC 2.2.1.1). Catalysed by transketolase: tkt (FIV45_04955), FIV45_10505, FIV45_10510.
(8) D-Erythrose 4-phosphate + Glycerone phosphate => Sedoheptulose 1,7-bisphosphate. Sedoheptulose 1,7-bisphosphate <=> Glycerone phosphate + D-Erythrose 4-phosphate (R01829, EC 4.1.2.13). Catalysed by fructose-bisphosphate aldolase, class II: fbaA.
(9) From the product of step 7: D-Erythrose 4-phosphate + D-Fructose 6-phosphate => Sedoheptulose 7-phosphate + D-Glyceraldehyde 3-phosphate. Sedoheptulose 7-phosphate + D-Glyceraldehyde 3-phosphate <=> D-Erythrose 4-phosphate + D-Fructose 6-phosphate (R08575, EC 2.2.1.2). Catalysed by transaldolase: fsa (FIV45_15755).
(10) From the product of step 8: Sedoheptulose 1,7-bisphosphate => Sedoheptulose 7-phosphate. Sedoheptulose 1,7-bisphosphate + H2O <=> Sedoheptulose 7-phosphate + Orthophosphate (R01845, EC 3.1.3.11, 3.1.3.37). Catalysed by fructose-1,6-bisphosphatase II / sedoheptulose-1,7-bisphosphatase: glpX.
(11) Sedoheptulose 7-phosphate + D-Glyceraldehyde 3-phosphate <=> D-Ribose 5-phosphate + D-Xylulose 5-phosphate (R01641, EC 2.2.1.1). Catalysed by transketolase: tkt, FIV45_10505, FIV45_10510.
(12) D-Ribose 5-phosphate <=> D-Ribulose 5-phosphate (R01056, EC 5.3.1.6). Catalysed by ribose 5-phosphate isomerase B: rpiB (FIV45_09005).
(13) From the product of step 11: D-Xylulose 5-phosphate => D-Ribulose 5-phosphate. D-Ribulose 5-phosphate <=> D-Xylulose 5-phosphate (R01529, EC 5.1.3.1). Catalysed by ribulose-phosphate 3-epimerase: FIV45_18065.
(14) D-Ribulose 5-phosphate => D-Ribulose 1,5-bisphosphate. Reaction R01523. No gene is listed for this step.

This pathway is Carbon fixation in photosynthetic organisms - Paremcibacter congregatus.
KEGG pathway ecog00710
Class: Metabolism > Energy metabolism

Modules complete in this genome:
CAM (Crassulacean acid metabolism), dark (M00168)
CAM (Crassulacean acid metabolism), light (M00169)
